Organism: Glycine max

Inferred computationally, by protein orthology, from the curated rice pathway; names of forms and residue numbers follow that pathway's proteins.

Steps (the source gives no order):

Step 1. PIN LIKES mediated auxin transport from endoplasmic reticulum to cytosol
Inputs: IAA [endoplasmic reticulum lumen]
Outputs: IAA [cytosol]
Enzyme or catalyst: PILS homolog auxin transporter [endoplasmic reticulum membrane], auxin transmembrane transporter activity
Where:
  IAA = indole-3-acetic acid
  PILS homolog auxin transporter = any of Homologues of PILS1, Homologues of PILS2, Homologues of PILS6a, Homologues of PILS7a
  Homologues of PILS1 = any of LOC100797947, LOC100816995, LOC100809659, LOC100810166, LOC100807081, LOC100817605, GLYMA_16G114900, LOC100791609, LOC100785182, LOC100807965
  Homologues of PILS2 = any of LOC100795484, LOC100786253
  Homologues of PILS6a = any of LOC100808177, LOC100819622
  Homologues of PILS7a = any of LOC100785791, LOC100787850, LOC100792072

Step 2. IAA transport from vacuolar lumen to cytoplasm: WAT1 mediated
Inputs: IAA [plant-type vacuole lumen]
Outputs: IAA [cytosol]
Enzyme or catalyst: Homologues of WAT1 homolog [plant-type vacuole membrane], auxin transmembrane transporter activity
Where:
  Homologues of WAT1 homolog = any of LOC100792395, LOC100806765, LOC100786714, LOC100798686

Participating genes (21): GLYMA_16G114900, LOC100785182, LOC100785791, LOC100786253, LOC100786714, LOC100787850, LOC100791609, LOC100792072, LOC100792395, LOC100795484, LOC100797947, LOC100798686, LOC100806765, LOC100807081, LOC100807965, LOC100808177, LOC100809659, LOC100810166, LOC100816995, LOC100817605, LOC100819622

These steps make up the pathway: Intracellular auxin transport
Plant Reactome R-GMA-8868949; GO: obsolete auxin homeostasis (GO:0010252)

Part of: Auxin transport